# Lysine biosynthesis - Ruegeria sp. THAF33
KEGG pathway rut00300
Organism: Ruegeria sp. THAF33 (Prokaryotes > Bacteria > Alphaproteobacteria > Ruegeria)
Genes are placed on KEGG's reference pathway by orthology. The organism may not use every step.
Class: Metabolism > Amino acid metabolism

Lysine biosynthesis, succinyl-DAP pathway, aspartate => lysine (module M00016, complete in this genome)
Step 1: L-Aspartate => 4-Phospho-L-aspartate. ATP + L-Aspartate <=> ADP + 4-Phospho-L-aspartate (R00480, EC 2.7.2.4). Catalysed by aspartate kinase: lysC (FIU92_03820).
Step 2: 4-Phospho-L-aspartate => L-Aspartate 4-semialdehyde. L-Aspartate 4-semialdehyde + Orthophosphate + NADP+ <=> 4-Phospho-L-aspartate + NADPH + H+ (R02291, EC 1.2.1.11). Catalysed by aspartate-semialdehyde dehydrogenase: asd2 (FIU92_16065).
Step 3: L-Aspartate 4-semialdehyde => (2S,4S)-4-Hydroxy-2,3,4,5-tetrahydrodipicolinate. L-Aspartate 4-semialdehyde + Pyruvate <=> (2S,4S)-4-Hydroxy-2,3,4,5-tetrahydrodipicolinate + H2O (R10147, EC 4.3.3.7). Catalysed by 4-hydroxy-tetrahydrodipicolinate synthase: nanA (FIU92_19510), dapA1 (FIU92_12410), dapA2 (FIU92_14375).
Step 4: (2S,4S)-4-Hydroxy-2,3,4,5-tetrahydrodipicolinate => 2,3,4,5-Tetrahydrodipicolinate. 2,3,4,5-Tetrahydrodipicolinate + NAD+ + H2O <=> (2S,4S)-4-Hydroxy-2,3,4,5-tetrahydrodipicolinate + NADH + H+ (R04198, EC 1.17.1.8). Catalysed by 4-hydroxy-tetrahydrodipicolinate reductase: dapB (FIU92_15170). Alternatively: 2,3,4,5-Tetrahydrodipicolinate + NADP+ + H2O <=> (2S,4S)-4-Hydroxy-2,3,4,5-tetrahydrodipicolinate + NADPH + H+ (R04199, EC 1.17.1.8). Catalysed by 4-hydroxy-tetrahydrodipicolinate reductase: dapB.
Step 5: 2,3,4,5-Tetrahydrodipicolinate => N-Succinyl-2-L-amino-6-oxoheptanedioate. Succinyl-CoA + 2,3,4,5-Tetrahydrodipicolinate + H2O <=> CoA + N-Succinyl-2-L-amino-6-oxoheptanedioate (R04365, EC 2.3.1.117). Catalysed by 2,3,4,5-tetrahydropyridine-2,6-dicarboxylate N-succinyltransferase: dapD (FIU92_14860).
Step 6: N-Succinyl-2-L-amino-6-oxoheptanedioate <=> N-Succinyl-LL-2,6-diaminoheptanedioate. N-Succinyl-LL-2,6-diaminoheptanedioate + 2-Oxoglutarate <=> N-Succinyl-2-L-amino-6-oxoheptanedioate + L-Glutamate (R04475, EC 2.6.1.17). Catalysed by acetylornithine/N-succinyldiaminopimelate aminotransferase: argD1 (FIU92_03920).
Step 7: N-Succinyl-LL-2,6-diaminoheptanedioate => LL-2,6-Diaminoheptanedioate. N-Succinyl-LL-2,6-diaminoheptanedioate + H2O <=> Succinate + LL-2,6-Diaminoheptanedioate (R02734, EC 3.5.1.18). Catalysed by succinyl-diaminopimelate desuccinylase: dapE2 (FIU92_14840).
Step 8: LL-2,6-Diaminoheptanedioate <=> meso-2,6-Diaminoheptanedioate (R02735, EC 5.1.1.7). Catalysed by diaminopimelate epimerase: dapF (FIU92_15885).
Step 9: meso-2,6-Diaminoheptanedioate => L-Lysine. meso-2,6-Diaminoheptanedioate <=> L-Lysine + CO2 (R00451, EC 4.1.1.20). Catalysed by diaminopimelate decarboxylase: lysA (FIU92_01215).

Further reactions
* N6-(L-1,3-Dicarboxypropyl)-L-lysine <=> L-Lysine. N6-(L-1,3-Dicarboxypropyl)-L-lysine + NAD+ + H2O <=> L-Lysine + 2-Oxoglutarate + NADH + H+ (R00715, EC 1.5.1.7). Catalysed by saccharopine dehydrogenase (NAD+, L-lysine forming): ald2 (FIU92_14995).
* meso-2,6-Diaminoheptanedioate => UDP-N-acetylmuramoyl-L-alanyl-gamma-D-glutamyl-meso-2,6-diaminopimelate. ATP + UDP-N-acetylmuramoyl-L-alanyl-D-glutamate + meso-2,6-Diaminoheptanedioate <=> ADP + Orthophosphate + UDP-N-acetylmuramoyl-L-alanyl-gamma-D-glutamyl-meso-2,6-diaminopimelate (R02788, EC 6.3.2.13). Catalysed by UDP-N-acetylmuramoyl-L-alanyl-D-glutamate--2,6-diaminopimelate ligase: murE (FIU92_11430).
* UDP-N-acetylmuramoyl-L-alanyl-gamma-D-glutamyl-meso-2,6-diaminopimelate => UDP-N-acetylmuramoyl-L-alanyl-D-glutamyl-6-carboxy-L-lysyl-D-alanyl-D-alanine. ATP + UDP-N-acetylmuramoyl-L-alanyl-gamma-D-glutamyl-meso-2,6-diaminopimelate + D-Alanyl-D-alanine <=> ADP + Orthophosphate + UDP-N-acetylmuramoyl-L-alanyl-D-glutamyl-6-carboxy-L-lysyl-D-alanyl-D-alanine (R04617, EC 6.3.2.10). Catalysed by UDP-N-acetylmuramoyl-tripeptide--D-alanyl-D-alanine ligase: murF (FIU92_11425).
* L-Homoserine <=> L-Aspartate 4-semialdehyde. L-Homoserine + NAD+ <=> L-Aspartate 4-semialdehyde + NADH + H+ (R01773, EC 1.1.1.3). Catalysed by homoserine dehydrogenase: hom (FIU92_05205).
* L-Homoserine <=> L-Aspartate 4-semialdehyde. L-Homoserine + NADP+ <=> L-Aspartate 4-semialdehyde + NADPH + H+ (R01775, EC 1.1.1.3). Catalysed by homoserine dehydrogenase: hom.

Modules complete in this genome
* Lysine biosynthesis, succinyl-DAP pathway, aspartate => lysine (M00016)
